Protein biosynthesis > organelle machinery > mitochondrial ribosome > large ribosomal subunit proteome > component mtRPL19
Carpinus fangiana, MapMan bin assignment (PLAZA 5.0)

Identifier: 17.7.1.1.18
Parent bin: Protein biosynthesis > organelle machinery > mitochondrial ribosome > large ribosomal subunit proteome

Genes assigned to this bin (2):
- Cfa008892
- Cfa015569
